Pentose and glucuronate interconversion in Gemmiger formicilis

Class: Carbohydrate metabolism. Proteins placed by automatic annotation (unreviewed entries).

Member: glucuronate isomerase (EC 5.3.1.12). Genes: uxaC (SAMN02745178_00269, A0A1T4WA21)
  D-glucuronate = D-fructuronate [RHEA:13049]
  aldehydo-D-galacturonate = keto-D-tagaturonate [RHEA:27702]
Member: mannonate dehydratase (EC 4.2.1.8). Genes: uxuA (SAMN02745178_01932, A0A1T4XJA4)
  D-mannonate = 2-dehydro-3-deoxy-D-gluconate + H2O [RHEA:20097]
